Organism: Saccharopolyspora rectivirgula. Proteins placed by automatic annotation (unreviewed entries).

Member: 3-hydroxyacyl-CoA dehydrogenase (EC 1.1.1.35). Genes: GU90_01660 (A0A073B2T6), GU90_18675 (A0A073B6A2)
  a (3S)-3-hydroxyacyl-CoA + NAD(+) = a 3-oxoacyl-CoA + NADH + H(+) [RHEA:22432]
Other members. Genes: GU90_07630 (A0A073AZ53)

Pathway: fatty acid beta-oxidation (lipid metabolism) in Saccharopolyspora rectivirgula.
